Starch and sucrose metabolism in Saccharibacillus sacchari DSM 19268
Subsystem of EMBL GEMs Saccharibacillus sacchari DSM 19268, a genome-scale metabolic model of Saccharibacillus sacchari DSM 19268. It holds 3 reactions and 4 genes.
The model file names no subsystems; reactions are grouped by the subsystem or pathway that their identifiers have in BiGG, VMH, KEGG or MetaCyc, so a group may be only a fragment of its pathway.

1. Beta-glucosidase, EC 3.2.1.74
   H2O + Cellobiose → 2 D-Glucose  (cytosol)
   Genes: WP_037285973.1 or WP_037289711.1

2. Alpha glucosidase, EC 3.2.1.20
   H2O + Maltose → 2 D-Glucose  (cytosol)
   Genes: WP_037291688.1

3. Maltose phosphorylase, EC 2.4.1.8
   Maltose + Phosphate → D-Glucose + Beta D Glucose 1 phosphate  (cytosol)
   Genes: WP_037285137.1